KBase model GCF_000013865.1: Alanine, aspartate and glutamate metabolism
Organism: Polaromonas sp. JS666
15 reactions and 26 genes.
The model file names no subsystems; reactions are grouped by the subsystem or pathway that their identifiers have in BiGG, VMH, KEGG or MetaCyc, so a group may be only a fragment of its pathway.

reaction | equation | compartment | EC | gene rule | PMID
rxn00503_c0: (S)-1-pyrroline-5-carboxylate:NAD+ oxidoreductase | 2 H2O + NAD + 1-Pyrroline-5-carboxylate <-> NADH + L-Glutamate + H+ | cytosol | 1.5.1.12 | BPRO_RS02020 | -
rxn00555_c0: L-glutamine:D-fructose-6-phosphate isomerase (deaminating) | L-Glutamine + D-fructose-6-phosphate <-> L-Glutamate + D-Glucosamine phosphate | cytosol | 2.6.1.16 | BPRO_RS03315 | -
rxn00182_c0: L-Glutamate:NAD+ oxidoreductase (deaminating) | H2O + NAD + L-Glutamate <-> NADH + NH3 + 2-Oxoglutarate + H+ | cytosol | 1.4.1.2, 1.4.1.3, 1.4.1.4 | BPRO_RS15065 or BPRO_RS16185 | -
rxn01204_c0: 4-Aminobutanoate:2-oxoglutarate aminotransferase | 2-Oxoglutarate + GABA <-> L-Glutamate + 4-Oxobutanoate | cytosol | 2.6.1.19 | BPRO_RS14505 | -
rxn00187_c0: L-Glutamate:ammonia ligase (ADP-forming) | ATP + NH3 + L-Glutamate -> ADP + Phosphate + L-Glutamine + H+ | cytosol | 6.3.1.2 | BPRO_RS09000 | -
rxn00416_c0: L-aspartate:L-glutamine amido-ligase (AMP-forming) | H2O + ATP + L-Aspartate + L-Glutamine -> PPi + AMP + L-Glutamate + 2 H+ + L-Asparagine | cytosol | 6.3.5.4 | BPRO_RS19920 | -
rxn00184_c0: L-Glutamate:NADP+ oxidoreductase (deaminating) | H2O + NADP + L-Glutamate <-> NADPH + NH3 + 2-Oxoglutarate + H+ | cytosol | 1.4.1.3, 1.4.1.4 | BPRO_RS16185 | -
rxn00260_c0: L-Aspartate:2-oxoglutarate aminotransferase | 2-Oxoglutarate + L-Aspartate <-> L-Glutamate + Oxaloacetate | cytosol | 2.6.1.1 | BPRO_RS10895 and BPRO_RS10820 and BPRO_RS11925 and BPRO_RS16305 and BPRO_RS11935 and BPRO_RS14385 and BPRO_RS21165 | -
rxn00085_c0: L-Glutamate:NADP+ oxidoreductase (transaminating) | NADP + 2 L-Glutamate <-> NADPH + 2-Oxoglutarate + L-Glutamine + H+ | cytosol | 1.4.1.13 | BPRO_RS03885 and BPRO_RS03880 | -
rxn00189_c0: L-Glutamine amidohydrolase | H2O + L-Glutamine -> NH3 + L-Glutamate | cytosol | 3.5.1.2, 3.5.1.38, 6.3.5.4 | BPRO_RS21840 or BPRO_RS11475 | -
rxn00342_c0: L-Asparagine amidohydrolase | H2O + L-Asparagine -> NH3 + L-Aspartate | cytosol | 3.5.1.1, 3.5.1.38 | BPRO_RS14710 and BPRO_RS21005 | -
rxn00262_c0: L-Aspartic acid:oxygen oxidoreductase (deaminating) | H2O + O2 + L-Aspartate -> NH3 + H2O2 + Oxaloacetate | cytosol | 1.4.3.16, 1.4.3.2 | BPRO_RS04460 | -
rxn01434_c0: L-Citrulline:L-aspartate ligase (AMP-forming) | ATP + L-Aspartate + Citrulline <-> PPi + AMP + 2 H+ + L-Argininosuccinate | cytosol | 6.3.4.5 | BPRO_RS07945 | -
rxn00802_c0: 2-(Nomega-L-arginino)succinate arginine-lyase (fumarate-forming) | L-Argininosuccinate <-> L-Arginine + Fumarate | cytosol | 4.3.2.1 | BPRO_RS21925 and BPRO_RS18315 and BPRO_RS21950 | -
rxn00278_c0: L-Alanine:NAD+ oxidoreductase (deaminating) | H2O + NAD + L-Alanine <-> NADH + NH3 + Pyruvate + H+ | cytosol | 1.4.1.1 | BPRO_RS16100 | -